Hypericibacter-adhaerens (paromita98/RECONSTRUCTION-OF-GENOME-SCALE-METABOLIC-MODEL): glutathione-mediated detoxification II
Organism: Hypericibacter adhaerens
8 reactions and 12 genes.

1. glutathione gamma-glutamylaminopeptidase, EC 3.4.19.13
   H2O + GSH -> L-Glutamate + Cys-Gly  (cytosol)
   Genes: NZ_CP042582_1_3180995_3179436 or NZ_CP042582_1_590370_588928 or NZ_CP042582_1_771202_772773

2. L-Cysteine hydrogen-sulfide-lyase (deaminating; pyruvate-forming), EC 4.4.1.1, 4.2.1.15
   H2O + L-Cysteine -> H+ + Pyruvate + NH3 + H2S  (cytosol)
   Genes: NZ_CP042582_1_2001682_2000567 or NZ_CP042582_1_2053020_2051755 or NZ_CP042582_1_2345507_2344350 or NZ_CP042582_1_3045948_3047219 or NZ_CP042582_1_3414638_3413553 or NZ_CP042582_1_4412804_4411545 or NZ_CP042582_1_4787414_4786149 or NZ_CP042582_1_4916382_4915231

3. L-Cystine L-Cysteine-lyase (deaminating), EC 4.4.1.1, 4.2.1.15
   H2O + L-Cystine <-> Pyruvate + NH3 + Thiocysteine  (cytosol)
   Genes: NZ_CP042582_1_2001682_2000567 or NZ_CP042582_1_2053020_2051755 or NZ_CP042582_1_2345507_2344350 or NZ_CP042582_1_3045948_3047219 or NZ_CP042582_1_3414638_3413553 or NZ_CP042582_1_4412804_4411545 or NZ_CP042582_1_4787414_4786149 or NZ_CP042582_1_4916382_4915231

4. Cystathionine L-homocysteine-lyase (deaminating), EC 4.4.1.13, 4.4.1.6, 4.4.1.8
   H2O + Cystathionine -> Pyruvate + NH3 + Homocysteine  (cytosol)
   Genes: NZ_CP042582_1_2762627_2763820

5. Selenocystathionine L-homocysteine-lyase (deaminating), EC 4.4.1.13, 4.4.1.6, 4.4.1.8
   H2O + Selenocystathionine -> Pyruvate + NH3 + Selenohomocysteine  (cytosol)
   Genes: NZ_CP042582_1_2762627_2763820

6. S-Alkyl-L-cysteine alkylthiol-lyase (deaminating), EC 4.4.1.13, 4.4.1.6, 4.4.1.8
   H2O + H+ + S-Alkyl-L-cysteine -> Pyruvate + NH3 + Alkyl thiol  (cytosol)
   Genes: NZ_CP042582_1_2762627_2763820

7. RS-CH2-CH(NH3+)COO- thiol-lyase (deaminating), EC 4.4.1.13, 4.4.1.6, 4.4.1.8
   H2O + H+ + S-Aryl-L-cysteine -> Pyruvate + NH3 + RSH  (cytosol)
   Genes: NZ_CP042582_1_2762627_2763820

8. L-cystathionine L-homocysteine-lyase (deaminating; pyruvate-forming), EC 4.4.1.13, 4.4.1.6, 4.4.1.8
   H2O + (2R)-2-azaniumyl-4-{[(2R)-2-azaniumyl-2-carboxylatoethyl]sulfanyl}butanoate -> Pyruvate + NH3 + Homocysteine  (cytosol)
   Genes: NZ_CP042582_1_2762627_2763820